# Carbapenem biosynthesis - Mixta theicola
KEGG pathway mthi00332
Organism: Mixta theicola (Prokaryotes > Bacteria > Enterobacteria > Mixta)
Genes are placed on KEGG's reference pathway by orthology. The organism may not use every step.
Class: Metabolism > Biosynthesis of other secondary metabolites

Carbapenems are broad-spectrum beta-lactam antibiotics, which are often considered as the antibiotics of last resort. A naturally occurring carbapenem, thienamycin, was first discovered in Streptomyces cattleya. This diagram shows how a simple carbapenem, carbapenem-3-carboxylate, is synthesized from malonyl-CoA and pyrroline-5-carboxylate. For structurally complex carbapenems, such as thienamycin, olivanic acid, epi-thienamycin and carbapenems of the OA-6129 group, uncertainty remains about the mechanism and timing for the inversion of the C-5 carbapenam bridgehead, the desaturation of the C-2/C-3 bond and the attachment of the C-2 and C-6 side chains.

## Reactions
L-Glutamate => L-Glutamyl 5-phosphate. ATP + L-Glutamate <=> ADP + L-Glutamyl 5-phosphate (R00239, EC 2.7.2.11). Catalysed by glutamate 5-kinase: proB (C7M52_02500).
L-Glutamyl 5-phosphate => L-Glutamate 5-semialdehyde. L-Glutamate 5-semialdehyde + Orthophosphate + NADP+ <=> L-Glutamyl 5-phosphate + NADPH + H+ (R03313, EC 1.2.1.41). Catalysed by glutamate-5-semialdehyde dehydrogenase: proA_1 (C7M52_02499).

## Compounds on the reference map, across all species
CoA; L-Glutamate; Malonyl-CoA; L-Cysteine; L-Proline; Pantetheine; Pantetheine 4'-phosphate; L-Glutamate 5-semialdehyde; L-Glutamyl 5-phosphate; (S)-1-Pyrroline-5-carboxylate; Thienamycin; (5R)-Carbapen-2-em-3-carboxylate; Epithienamycin E; (2S,5S)-trans-Carboxymethylproline; (3S,5S)-Carbapenam-3-carboxylic acid; 8-Dehydroxythienamycin; Northienamycin; OA-6129 B1; OA-6129 B2; N-Acetylthienamycin; Epithienamycin F; OA-6129 A; OA-6129 C; MM 4550; Deacetylepithienamycin F; C20817; C20818; C20819; 2,3-Dihydrothienamycin; C20821; C20822; C20823

## Related pathways
Arginine and proline metabolism
